# Cell cycle organisation > mitosis and meiosis > chromosome segregation > kinetochore proteins > NDC80 outer kinetochore complex

Organism: Calamus simplicifolius
Source: MapMan bin assignment (PLAZA 5.0)

Cell cycle organisation > mitosis and meiosis > chromosome segregation > kinetochore proteins > NDC80 outer kinetochore complex > component NDC80 (1):
CALSI_Maker00036559

Cell cycle organisation > mitosis and meiosis > chromosome segregation > kinetochore proteins > NDC80 outer kinetochore complex > component NUF2 (1):
CALSI_Maker00001884

Cell cycle organisation > mitosis and meiosis > chromosome segregation > kinetochore proteins > NDC80 outer kinetochore complex > component SPC25 (1):
CALSI_Maker00011723

Cell cycle organisation > mitosis and meiosis > chromosome segregation > kinetochore proteins > NDC80 outer kinetochore complex > component MUN/SPC24 (5):
CALSI_Maker00019000, CALSI_Maker00010476, CALSI_Maker00030702, CALSI_Maker00018999, CALSI_Maker00030688

Identifier: 13.3.2.3.2
Parent bin: Cell cycle organisation > mitosis and meiosis > chromosome segregation > kinetochore proteins
Child terms with annotated genes: Cell cycle organisation > mitosis and meiosis > chromosome segregation > kinetochore proteins > NDC80 outer kinetochore complex > component NDC80 (1); Cell cycle organisation > mitosis and meiosis > chromosome segregation > kinetochore proteins > NDC80 outer kinetochore complex > component NUF2 (1); Cell cycle organisation > mitosis and meiosis > chromosome segregation > kinetochore proteins > NDC80 outer kinetochore complex > component SPC25 (1); Cell cycle organisation > mitosis and meiosis > chromosome segregation > kinetochore proteins > NDC80 outer kinetochore complex > component MUN/SPC24 (5)
